Chlorella Ohadii GEM (fayazsoleymani/c_ohadii_GEM): partial TCA cycle (obligate autotrophs)
Organism: Chlorella ohadii
10 reactions and 25 genes.

1. phosphoenolpyruvate carboxylase (PEPCARBOX-RXN), EC 4.1.1.31
   phosphoenolpyruvate + hydrogencarbonate -> phosphate + oxaloacetate  (cytoplasm)
   Genes: KAI7840423.1 or KAI7840424.1 or KAI7846334.1

2. succinyl-CoA synthetase;succinyl-CoA ligase;succinate-CoA ligase;succinyl-CoA synthetase (ADP-forming);Succinyl-CoA ligase (SUCCCOASYN-RXN), EC 6.2.1.5
   ATP + CoA + succinate -> ADP + phosphate + succinyl-CoA  (mitochondrion)
   Genes: KAI7836378.1 and KAI7836379.1 and KAI7839672.1

3. fumarase;fumarase B;fumarate hydratase;fumarase C;fumarase A (FUMHYDR-RXN), EC 4.2.1.2
   H2O + fumarate -> (S)-malate  (mitochondrion)
   Genes: KAI7836418.1

4. malate dehydrogenase;malate dehydrogenase (NAD-linked);malate dehydrogenase (NAD) (MALATE-DEH-RXN), EC 1.1.1.37
   (S)-malate + NAD+ -> oxaloacetate + H+ + NADH  (mitochondrion)
   Genes: (KAI7836254.1 and KAI7845353.1) or KAI7836927.1 or KAI7845195.1

5. citrate synthase (CITSYN-RXN), EC 2.3.3.3, 2.3.3.16, 2.3.3.1
   oxaloacetate + H2O + acetyl-CoA -> citrate + H+ + CoA  (mitochondrion)
   Genes: KAI7838690.1 or KAI7839387.1 or KAI7837259.1 or KAI7838692.1 or KAI7838041.1 or KAI7838691.1

6. citrate dehydratase;aconitase;aconitate hydratase;citrate hydro-lyase;citrate hydro-lyase (cis-aconitate-forming);Cytoplasmic aconitate hydratase (ACONITATEDEHYDR-RXN)
   citrate -> H2O + cis-Aconitate  (mitochondrion)
   Genes: KAI7840319.1 Closed in the default model.

7. D-threo-isocitrate hydro-lyase (cis-aconitate-forming);aconitate hydratase;aconitase (ACONITATEHYDR-RXN)
   H2O + cis-Aconitate -> D-threo-isocitrate  (mitochondrion)
   Genes: KAI7840319.1 Closed in the default model.

8. aspartate aminotransferase;aspartate transaminase_mitochondrion (ASPAMINOTRANS-RXN), EC 2.6.1.1
   L-glutamate + oxaloacetate -> 2-oxoglutarate + L-aspartate  (mitochondrion)
   Genes: KAI7843901.1 or KAI7836238.1

9. NADP+-dependent isocitrate dehydrogenase;NADP-dependent isocitrate dehydrogenase (ISOCITDEH-RXN), EC 1.1.1.42
   NADP+ + D-threo-Isocitric acid -> 2-oxoglutarate + CO2 + NADPH  (cytoplasm)
   Genes: KAI7835418.1 Closed in the default model.

10. glutamate dehydrogenase (NADP-dependent);glutamate dehydrogenase 1 (NADP-dependent);L-glutamate:NADP+ oxidoreductase (deaminating);glutamate dehydrogenase 2 (NADP-dependent) (GLUTDEHYD-RXN), EC 1.4.1.4
   2-oxoglutarate + ammonium + NADPH + H+ -> NADP+ + H2O + L-glutamate  (cytoplasm)
   Genes: KAI7836555.1 or KAI7837766.1 or KAI7840204.1 or KAI7843170.1